Betalain biosynthesis - Oryza brachyantha (malo sina)
KEGG pathway obr00965
Organism: Oryza brachyantha (malo sina) (Eukaryotes > Plants > Monocots > Grass family)
Genes are placed on KEGG's reference pathway by orthology. The organism may not use every step.
Class: Metabolism > Biosynthesis of other secondary metabolites

Betalains are water-soluble nitrogen-containing pigments that are present in plants belonging to the order Caryophyllales (such as cactus and amaranth families) and in higher fungi. They contain betalamic acid as the chromophore and are classified into two types: betacyanins and betaxanthins. Betacyanins contain a cyclo-DOPA residue and exhibit red/violet coloration, while betaxanthins contain different amino acids or amino side chains and exhibit a yellow/orange coloration. The condensation of betalamic acid with amino acids (including cyclo-DOPA or amines) in plants is a spontaneous reaction, not an enzyme-catalyzed reaction.

Reactions
* 3,4-Dihydroxy-L-phenylalanine => 4,5-seco-Dopa. 3,4-Dihydroxy-L-phenylalanine + Oxygen <=> 4,5-seco-Dopa (R08836, EC 1.13.11.-). Catalysed by 4,5-DOPA dioxygenase extradiol: 102707459.
* 3,4-Dihydroxy-L-phenylalanine => Dopamine. 3,4-Dihydroxy-L-phenylalanine <=> Dopamine + CO2 (R02080, EC 4.1.1.28). Catalysed by aromatic-L-amino-acid/L-tryptophan decarboxylase: 102711724, 102709875, 102717726, 102711454.
